Transport, Outer Membrane in Croceicoccus naphthovorans PQ 2
Subsystem of EMBL GEMs Croceicoccus naphthovorans PQ 2, a genome-scale metabolic model of Croceicoccus naphthovorans PQ 2. It holds 20 reactions and 7 genes.
The model file names no subsystems; reactions are grouped by the subsystem or pathway that their identifiers have in BiGG, VMH, KEGG or MetaCyc, so a group may be only a fragment of its pathway.

reaction | equation | compartment | EC | gene rule | PMID
3MBtex: 3-methylbutanoic acid transport via diffusion (extracellular to periplasm) | 3-Methylbutanoic acid [extracellular space] <-> 3-Methylbutanoic acid [periplasm] | several | - | WP_047819628.1 or WP_047821059.1 | -
3OXOADPt_ex: 3OXOADPt LPAREN ex RPAREN | 3-Oxoadipate [extracellular space] <-> 3-Oxoadipate [periplasm] | several | - | - | -
4HBALDtex: 4-hydroxybenzaldehyde transport via diffusion (extracellular to periplasm) | 4-Hydroxybenzaldehyde [extracellular space] <-> 4-Hydroxybenzaldehyde [periplasm] | several | - | WP_047819628.1 or WP_047821059.1 | -
4HBZtex: 4-Hydroxybenzoate transport (extracellular) | 4-Hydroxybenzoate [extracellular space] <-> 4-Hydroxybenzoate [periplasm] | several | - | WP_047819628.1 or WP_047821059.1 | -
ADNtex: Adenosine transport via diffusion (extracellular to periplasm) | Adenosine [extracellular space] <-> Adenosine [periplasm] | several | - | - | -
ASO4tex: Arsenate transporter (extracellular to periplasm) | Arsenate [extracellular space] <-> Arsenate [periplasm] | several | - | WP_047819628.1 or WP_047821059.1 | -
DADNtex: Deoxyadenosine transport via diffusion (extracellular to periplasm) | Deoxyadenosine [extracellular space] <-> Deoxyadenosine [periplasm] | several | - | - | -
FEENTERtonex: Fe-enterobactin transport via ton system (extracellular) | Fe-enterobactin [extracellular space] + H+ [periplasm] -> H+ [cytosol] + Fe-enterobactin [periplasm] | several | - | - | -
GUAtex: Guanine transport via diffusion (extracellular to periplasm) | Guanine [extracellular space] <-> Guanine [periplasm] | several | - | WP_047819628.1 or WP_047821059.1 | -
HPAtex: 4-hydroxyphenylacetate transport via diffusion (extracellular to periplasm) | 4-Hydroxyphenylacetate [extracellular space] <-> 4-Hydroxyphenylacetate [periplasm] | several | - | WP_053059107.1 | -
IBTtex: Isobutyrate transport via diffusion (extracellular to periplasm) | Isobutyrate [extracellular space] <-> Isobutyrate [periplasm] | several | - | WP_047819628.1 or WP_047821059.1 | -
INStex: Inosine transport via diffusion (extracellular to periplasm) | Inosine [extracellular space] <-> Inosine [periplasm] | several | - | - | -
OXFOtex: Oxalate:Formate antiporter (extracellular to periplasm) | Oxalate [extracellular space] <-> Oxalate [periplasm] | several | - | WP_047819628.1 or WP_047821059.1 | -
P_Xylt1: P Xylt1 | P-methyltoluene [extracellular space] <-> P-methyltoluene [periplasm] | several | - | - | -
SALCHS4FEtonex: Salmochelin S4 Fe III transport via ton system extracellular | H+ [periplasm] + Salmochelin-S4-Fe-III [extracellular space] -> H+ [cytosol] + Salmochelin-S4-Fe-III [periplasm] | several | - | - | -
TOLtex: Toluene  outer membrane porin transport | Toluene [extracellular space] <-> Toluene [periplasm] | several | - | WP_047819628.1 or WP_047821059.1 | -
NOVBCNtex: Novobiocin transport via diffusion (extracellular to periplasm) | Novobiocin [extracellular space] <-> Novobiocin [periplasm] | several | - | none (spontaneous) | -
NOVBCNtpp: Novobiocin transport via TolC system | H+ [periplasm] + Novobiocin [periplasm] -> H+ [cytosol] + Novobiocin [extracellular space] | several | - | (WP_047819773.1 and WP_047819774.1 and WP_047822578.1) or (WP_047819774.1 and WP_047822578.1 and WP_047824630.1) | -
RFAMPtex: Rifampin transport via diffusion (extracellular to periplasm) | Rifampin [extracellular space] <-> Rifampin [periplasm] | several | - | none (spontaneous) | -
RFAMPtpp: Rifampin transport via TolC system | H+ [periplasm] + Rifampin [periplasm] -> H+ [cytosol] + Rifampin [extracellular space] | several | - | (WP_047819773.1 and WP_047819774.1 and WP_047822578.1) or (WP_047819774.1 and WP_047822578.1 and WP_047824630.1) | -

Genes: WP_047819628.1, WP_047821059.1, WP_053059107.1, WP_047819773.1, WP_047819774.1, WP_047822578.1, WP_047824630.1